# RNA processing > pre-mRNA splicing > spliceosome assembly and disassembly > Intron-Lariat Spliceosome (ILS) complex > component ILP1

Organism: Malus domestica
Source: MapMan bin assignment (PLAZA 5.0)

Genes assigned to this bin (2):
- MD16G1048400
- MD13G1046700

Identifier: 16.2.7.3.1
Parent bin: RNA processing > pre-mRNA splicing > spliceosome assembly and disassembly > Intron-Lariat Spliceosome (ILS) complex
